Ascorbate and aldarate metabolism - Treponema succinifaciens
KEGG pathway tsu00053
Organism: Treponema succinifaciens (Prokaryotes > Bacteria > Spirochaetota > Treponema)
The steps and any description are KEGG's general ones. This genome's genes are matched to them by orthology.
Class: Metabolism > Carbohydrate metabolism

UDP-GlcA/GalA biosynthesis, UDP-Glc => UDP-GlcA => UDP-GalA (module M00999, complete in this genome)
1) UDP-glucose => UDP-glucuronate. UDP-glucose + H2O + 2 NAD+ <=> UDP-glucuronate + 2 NADH + 2 H+ (R00286, EC 1.1.1.22). Catalysed by UDPglucose 6-dehydrogenase: Tresu_1384.
2) UDP-glucuronate <=> UDP-D-galacturonate (R01385, EC 5.1.3.6). Catalysed by UDP-glucuronate 4-epimerase: Tresu_1529.

Further reactions
L-Ribulose 5-phosphate <=> D-Xylulose 5-phosphate (R05850, EC 5.1.3.4). Catalysed by L-ribulose-5-phosphate 4-epimerase: Tresu_2350.

Modules complete in this genome
UDP-GlcA/GalA biosynthesis, UDP-Glc => UDP-GlcA => UDP-GalA (M00999)
